# RNA processing > pre-mRNA splicing > spliceosome assembly and disassembly > Intron-Lariat Spliceosome (ILS) complex > helicase component Prp43

Organism: Salvia bowleyana
Source: MapMan bin assignment (PLAZA 5.0)

Genes assigned to this bin (1):
- SalBow3G2721

Identifier: 16.2.7.3.3
Parent bin: RNA processing > pre-mRNA splicing > spliceosome assembly and disassembly > Intron-Lariat Spliceosome (ILS) complex
